# Peptidoglycan biosynthesis - Candidatus Pelagibacter sp. IMCC9063
KEGG pathway pel00550
Organism: Candidatus Pelagibacter sp. IMCC9063 (Prokaryotes > Bacteria > Alphaproteobacteria > Pelagibacter)
The steps and any description are KEGG's general ones. This genome's genes are matched to them by orthology.
Class: Metabolism > Glycan biosynthesis and metabolism

## Reactions
UDP-N-acetyl-alpha-D-glucosamine => UDP-N-acetyl-3-(1-carboxyvinyl)-D-glucosamine. Phosphoenolpyruvate + UDP-N-acetyl-alpha-D-glucosamine <=> UDP-N-acetyl-3-(1-carboxyvinyl)-D-glucosamine + Orthophosphate (R00660, EC 2.5.1.7). Catalysed by UDP-N-acetylglucosamine 1-carboxyvinyltransferase: SAR11G3_00630.
UDP-N-acetyl-3-(1-carboxyvinyl)-D-glucosamine => UDP-N-acetylmuramate. UDP-N-acetylmuramate + NAD+ <=> UDP-N-acetyl-3-(1-carboxyvinyl)-D-glucosamine + NADH + H+ (R03191, EC 1.3.1.98). Catalysed by UDP-N-acetylmuramate dehydrogenase: SAR11G3_00762.
UDP-N-acetylmuramate => UDP-N-acetylmuramoyl-L-alanine. ATP + UDP-N-acetylmuramate + L-Alanine <=> ADP + Orthophosphate + UDP-N-acetylmuramoyl-L-alanine (R03193, EC 6.3.2.8). Catalysed by UDP-N-acetylmuramate--alanine ligase: SAR11G3_00761.
UDP-N-acetylmuramoyl-L-alanine => UDP-N-acetylmuramoyl-L-alanyl-D-glutamate. ATP + UDP-N-acetylmuramoyl-L-alanine + D-Glutamate <=> ADP + Orthophosphate + UDP-N-acetylmuramoyl-L-alanyl-D-glutamate (R02783, EC 6.3.2.9). Catalysed by UDP-N-acetylmuramoylalanine--D-glutamate ligase: SAR11G3_00757.
UDP-N-acetylmuramoyl-L-alanyl-gamma-D-glutamyl-L-lysine + D-Alanyl-D-alanine => UDPMurNAc(oyl-L-Ala-D-gamma-Glu-L-Lys-D-Ala-D-Ala). ATP + UDP-N-acetylmuramoyl-L-alanyl-gamma-D-glutamyl-L-lysine + D-Alanyl-D-alanine <=> ADP + Orthophosphate + UDPMurNAc(oyl-L-Ala-D-gamma-Glu-L-Lys-D-Ala-D-Ala) (R04573, EC 6.3.2.10). Catalysed by UDP-N-acetylmuramoyl-tripeptide--D-alanyl-D-alanine ligase: SAR11G3_00754.
UDPMurNAc(oyl-L-Ala-D-gamma-Glu-L-Lys-D-Ala-D-Ala) + di-trans,poly-cis-Undecaprenyl phosphate => MurAc(oyl-L-Ala-D-gamma-Glu-L-Lys-D-Ala-D-Ala)-diphospho-undecaprenol. UDPMurNAc(oyl-L-Ala-D-gamma-Glu-L-Lys-D-Ala-D-Ala) + di-trans,poly-cis-Undecaprenyl phosphate <=> UMP + MurAc(oyl-L-Ala-D-gamma-Glu-L-Lys-D-Ala-D-Ala)-diphospho-undecaprenol (R05629, EC 2.7.8.13). Catalysed by phospho-N-acetylmuramoyl-pentapeptide-transferase: SAR11G3_00756.
MurAc(oyl-L-Ala-D-gamma-Glu-L-Lys-D-Ala-D-Ala)-diphospho-undecaprenol => Undecaprenyl-diphospho-N-acetylmuramoyl-(N-acetylglucosamine)-L-alanyl-gamma-D-glutamyl-L-lysyl-D-alanyl-D-alanine. MurAc(oyl-L-Ala-D-gamma-Glu-L-Lys-D-Ala-D-Ala)-diphospho-undecaprenol + UDP-N-acetyl-alpha-D-glucosamine <=> Undecaprenyl-diphospho-N-acetylmuramoyl-(N-acetylglucosamine)-L-alanyl-gamma-D-glutamyl-L-lysyl-D-alanyl-D-alanine + UDP (R05662, EC 2.4.1.227). Catalysed by UDP-N-acetylglucosamine--N-acetylmuramyl-(pentapeptide) pyrophosphoryl-undecaprenol N-acetylglucosamine transferase: SAR11G3_00760.
UDP-N-acetylmuramoyl-L-alanyl-D-glutamate => UDP-N-acetylmuramoyl-L-alanyl-gamma-D-glutamyl-meso-2,6-diaminopimelate. ATP + UDP-N-acetylmuramoyl-L-alanyl-D-glutamate + meso-2,6-Diaminoheptanedioate <=> ADP + Orthophosphate + UDP-N-acetylmuramoyl-L-alanyl-gamma-D-glutamyl-meso-2,6-diaminopimelate (R02788, EC 6.3.2.13). Catalysed by UDP-N-acetylmuramoyl-L-alanyl-D-glutamate--2,6-diaminopimelate ligase: SAR11G3_00753.
UDP-N-acetylmuramoyl-L-alanyl-gamma-D-glutamyl-meso-2,6-diaminopimelate + D-Alanyl-D-alanine => UDP-N-acetylmuramoyl-L-alanyl-D-glutamyl-6-carboxy-L-lysyl-D-alanyl-D-alanine. ATP + UDP-N-acetylmuramoyl-L-alanyl-gamma-D-glutamyl-meso-2,6-diaminopimelate + D-Alanyl-D-alanine <=> ADP + Orthophosphate + UDP-N-acetylmuramoyl-L-alanyl-D-glutamyl-6-carboxy-L-lysyl-D-alanyl-D-alanine (R04617, EC 6.3.2.10). Catalysed by UDP-N-acetylmuramoyl-tripeptide--D-alanyl-D-alanine ligase: SAR11G3_00754.
UDP-N-acetylmuramoyl-L-alanyl-D-glutamyl-6-carboxy-L-lysyl-D-alanyl-D-alanine + di-trans,poly-cis-Undecaprenyl phosphate => Undecaprenyl-diphospho-N-acetylmuramoyl-L-alanyl-D-glutamyl-meso-2,6-diaminopimeloyl-D-alanyl-D-alanine. UDP-N-acetylmuramoyl-L-alanyl-D-glutamyl-6-carboxy-L-lysyl-D-alanyl-D-alanine + di-trans,poly-cis-Undecaprenyl phosphate <=> UMP + Undecaprenyl-diphospho-N-acetylmuramoyl-L-alanyl-D-glutamyl-meso-2,6-diaminopimeloyl-D-alanyl-D-alanine (R05630, EC 2.7.8.13). Catalysed by phospho-N-acetylmuramoyl-pentapeptide-transferase: SAR11G3_00756.
Undecaprenyl-diphospho-N-acetylmuramoyl-L-alanyl-D-glutamyl-meso-2,6-diaminopimeloyl-D-alanyl-D-alanine => Undecaprenyl-diphospho-N-acetylmuramoyl-(N-acetylglucosamine)-L-alanyl-D-glutamyl-meso-2,6-diaminopimeloyl-D-alanyl-D-alanine. Undecaprenyl-diphospho-N-acetylmuramoyl-L-alanyl-D-glutamyl-meso-2,6-diaminopimeloyl-D-alanyl-D-alanine + UDP-N-acetyl-alpha-D-glucosamine <=> Undecaprenyl-diphospho-N-acetylmuramoyl-(N-acetylglucosamine)-L-alanyl-D-glutamyl-meso-2,6-diaminopimeloyl-D-alanyl-D-alanine + UDP (R05032, EC 2.4.1.227). Catalysed by UDP-N-acetylglucosamine--N-acetylmuramyl-(pentapeptide) pyrophosphoryl-undecaprenol N-acetylglucosamine transferase: SAR11G3_00760.
UDP-N-acetyl-3-(1-carboxyvinyl)-D-glucosamine => UDP-N-acetylmuramate. UDP-N-acetylmuramate + NADP+ <=> UDP-N-acetyl-3-(1-carboxyvinyl)-D-glucosamine + NADPH + H+ (R03192, EC 1.3.1.98). Catalysed by UDP-N-acetylmuramate dehydrogenase: SAR11G3_00762.
D-Alanine <=> D-Alanyl-D-alanine. ATP + 2 D-Alanine <=> ADP + Orthophosphate + D-Alanyl-D-alanine (R01150, EC 6.3.2.4). Catalysed by D-alanine-D-alanine ligase: SAR11G3_00763, SAR11G3_01408.
trans,trans-Farnesyl diphosphate => di-trans,poly-cis-Undecaprenyl diphosphate. trans,trans-Farnesyl diphosphate + 8 Isopentenyl diphosphate <=> di-trans,poly-cis-Undecaprenyl diphosphate + 8 Diphosphate (R06447, EC 2.5.1.31). Catalysed by undecaprenyl diphosphate synthase: SAR11G3_01035.
di-trans,poly-cis-Undecaprenyl diphosphate => di-trans,poly-cis-Undecaprenyl phosphate. di-trans,poly-cis-Undecaprenyl diphosphate + H2O <=> di-trans,poly-cis-Undecaprenyl phosphate + Orthophosphate (R05627, EC 3.6.1.27). Catalysed by undecaprenyl-diphosphatase: SAR11G3_00601.

## Other genes on the map
SAR11G3_01334: multimodular transpeptidase-transglycosylase [K05366; EC 2.4.99.28, 3.4.16.4]
SAR11G3_00024: penicillin-binding protein 2 (PBP-2) [K05515; EC 3.4.16.4]
SAR11G3_00752: cell division protein FtsI [K03587; EC 3.4.16.4]
SAR11G3_01111: D-alanyl-D-alanine carboxypeptidase [K07258; EC 3.4.16.4]
